Organism: Asparagus officinalis
Source: MapMan bin assignment (PLAZA 5.0)

Genes assigned to this bin (2):
- evm.TU.AsparagusV1_01.3298.V1.1
- evm.TU.AsparagusV1_05.1510.V1.1

MapMan bin: Photosynthesis > photorespiration > aminotransferase activities > serine-glyoxylate transaminase
Identifier: 1.3.3.2
Parent bin: Photosynthesis > photorespiration > aminotransferase activities
